# Monobactam biosynthesis - Phormidium yuhuli
KEGG pathway pyh00261
Organism: Phormidium yuhuli (Prokaryotes > Bacteria > Cyanobacteriota > Phormidium)
The steps and any description are KEGG's general ones. This genome's genes are matched to them by orthology.
Only part of this genome's gene assignments is listed here.
Class: Metabolism > Biosynthesis of other secondary metabolites

Monobactams are beta-lactam antibiotics containing a monocyclic beta-lactam nucleus, which is structurally different from penicillin and cephalosporin core structures with another fused ring. This diagram shows biosynthesis of nocardicin A, a naturally occurring monobactam, via the pentapeptide formed by condensation of L-4-hydroxyphenylglycine (L-pHPG), L-arginine and L-serine. Other naturally occurring monobactams are also shown but the biosynthetic pathway is not yet fully characterized. Sulfazecin and other 3-aminomonobactamic acid derivatives are derived from serine or threonine, and tabtoxinine-beta-lactam is a phytotoxin. Aztreonam, a synthetic monobactam originally isolated as SQ 26,180 from Chromobacterium violaceum, is the first clinically used monobactam.

Reactions:
* L-Aspartate => 4-Phospho-L-aspartate. ATP + L-Aspartate <=> ADP + 4-Phospho-L-aspartate (R00480, EC 2.7.2.4). Catalysed by aspartate kinase: NEA10_07500.
* Sulfate => Adenylyl sulfate. ATP + Sulfate <=> Diphosphate + Adenylyl sulfate (R00529, EC 2.7.7.4). Catalysed by sulfate adenylyltransferase: sat (NEA10_00095).
* Pyruvate + L-Aspartate 4-semialdehyde => (2S,4S)-4-Hydroxy-2,3,4,5-tetrahydrodipicolinate. L-Aspartate 4-semialdehyde + Pyruvate <=> (2S,4S)-4-Hydroxy-2,3,4,5-tetrahydrodipicolinate + H2O (R10147, EC 4.3.3.7). Catalysed by 4-hydroxy-tetrahydrodipicolinate synthase: dapA (NEA10_05030).
* (2S,4S)-4-Hydroxy-2,3,4,5-tetrahydrodipicolinate => 2,3,4,5-Tetrahydrodipicolinate. 2,3,4,5-Tetrahydrodipicolinate + NAD+ + H2O <=> (2S,4S)-4-Hydroxy-2,3,4,5-tetrahydrodipicolinate + NADH + H+ (R04198, EC 1.17.1.8). Catalysed by 4-hydroxy-tetrahydrodipicolinate reductase: dapB (NEA10_08935).
* (2S,4S)-4-Hydroxy-2,3,4,5-tetrahydrodipicolinate => 2,3,4,5-Tetrahydrodipicolinate. 2,3,4,5-Tetrahydrodipicolinate + NADP+ + H2O <=> (2S,4S)-4-Hydroxy-2,3,4,5-tetrahydrodipicolinate + NADPH + H+ (R04199, EC 1.17.1.8). Catalysed by 4-hydroxy-tetrahydrodipicolinate reductase: dapB.

Other genes on the map:
* NEA10_05035: aspartate-semialdehyde dehydrogenase [K00133; EC 1.2.1.11]
